Protein lipoylation via exogenous pathway in Mesembrinibis cayennensis

Class: Protein modification. Proteins placed by automatic annotation (unreviewed entries).

Sub-pathway: protein N(6)-(lipoyl)lysine from lipoate
Step 2 of 2: lipoyl amidotransferase (EC 2.3.1.200). Genes: Lipt1 (MESCAY_R14246, A0A7L0PTT4)
  N(6)-[(R)-lipoyl]-L-lysyl-[glycine-cleavage complex H protein] + L-lysyl-[lipoyl-carrier protein] = L-lysyl-[glycine-cleavage complex H protein] + N(6)-[(R)-lipoyl]-L-lysyl-[lipoyl-carrier protein] [RHEA:16413]
  (R)-lipoyl-5'-AMP + L-lysyl-[lipoyl-carrier protein] = N(6)-[(R)-lipoyl]-L-lysyl-[lipoyl-carrier protein] + AMP + 2 H(+) [RHEA:20473]
